Organism: Mus musculus
Source: Rat Genome Database disease ontology annotations
Evidence codes: ISO sequence orthology

Genes annotated directly (1):
- Slc9a1 (solute carrier family 9 (sodium/hydrogen exchanger), member 1): ISO from OMIM; ISO from ClinVar PMID:25741868

Disease: autosomal recessive spinocerebellar ataxia 19
An autosomal recessive cerebellar ataxia that is characterized by postnatal onset of severe progressive sensorineural hearing loss and progressive cerebellar ataxia and that has material basis in homozygous mutation in the SLC9A1 gene on chromosome 1p36.
Identifier: DOID:0080065
Synonyms: Lichtenstein-Knorr syndrome; LIKNS; SCAR19
Parent terms: is a autosomal recessive cerebellar ataxia; is a sensorineural hearing loss; is a primary cerebellar degeneration
